Organism: Pseudodonghicola xiamenensis. Proteins placed by automatic annotation (unreviewed entries).

Member: carnitine 3-dehydrogenase (EC 1.1.1.108). Genes: lcdH (GCM10010961_32190, A0A8J3MEK3)
  carnitine + NAD(+) = 3-dehydrocarnitine + NADH + H(+) [RHEA:19265]

Pathway: carnitine metabolism (amine and polyamine metabolism) in Pseudodonghicola xiamenensis.
